DTMP biosynthesis via salvage pathway in Sinorhizobium glycinis

Class: Pyrimidine metabolism. Proteins placed by automatic annotation (unreviewed entries).

Sub-pathway: dTMP from thymine
Step 1 of 2: thymidine phosphorylase (EC 2.4.2.4); pyrimidine-nucleoside phosphorylase (EC 2.4.2.2). Genes: deoA (AU381_06545, A0A178Y277)
  thymidine + phosphate = 2-deoxy-alpha-D-ribose 1-phosphate + thymine [RHEA:16037]
